A6JLG5
Organism: Rattus norvegicus (translated from human by orthology)
Evidence: text mining, prediction, high-throughput screens or automatic expansion of pathway diagrams; not curated as such by hand
Identifier: A6JLG5

Text-mined or predicted regulation:
Transcription factors without a cited paper, each regulates transcription of A6JLG5: A0A8I5ZMQ8, E2f4, Ets1, Fos [PAZAR, DoRothEA confidence D]; Egr1 [ENCODE-proximal, PAZAR, DoRothEA confidence D]; Thap1 [ReMap, DoRothEA confidence D]